# Pyruvate metabolism - Komagataeibacter oboediens
KEGG pathway koi00620
Organism: Komagataeibacter oboediens (Prokaryotes > Bacteria > Alphaproteobacteria > Komagataeibacter)
Genes are placed on KEGG's reference pathway by orthology. The organism may not use every step.
Class: Metabolism > Carbohydrate metabolism

## Pyruvate oxidation, pyruvate => acetyl-CoA (module M00307, complete in this genome)
1) Pyruvate + Thiamin diphosphate => 2-(alpha-Hydroxyethyl)thiamine diphosphate. Pyruvate + Thiamin diphosphate <=> 2-(alpha-Hydroxyethyl)thiamine diphosphate + CO2 (R00014, EC 1.2.4.1). Catalysed by pyruvate dehydrogenase E1 component subunit alpha: pdhA (LV478_15125); pyruvate dehydrogenase E1 component subunit beta: LV478_15130.
2) 2-(alpha-Hydroxyethyl)thiamine diphosphate + Enzyme N6-(lipoyl)lysine <=> [Dihydrolipoyllysine-residue acetyltransferase] S-acetyldihydrolipoyllysine + Thiamin diphosphate (R03270, EC 1.2.4.1). Catalysed by pyruvate dehydrogenase E1 component subunit alpha: pdhA; pyruvate dehydrogenase E1 component subunit beta: LV478_15130.
3) [Dihydrolipoyllysine-residue acetyltransferase] S-acetyldihydrolipoyllysine <=> Acetyl-CoA + Enzyme N6-(dihydrolipoyl)lysine. Acetyl-CoA + Enzyme N6-(dihydrolipoyl)lysine <=> CoA + [Dihydrolipoyllysine-residue acetyltransferase] S-acetyldihydrolipoyllysine (R02569, EC 2.3.1.12). Catalysed by pyruvate dehydrogenase E2 component (dihydrolipoyllysine-residue acetyltransferase): LV478_09940, LV478_15135.
Alternative to steps 1-3: Pyruvate => Acetyl-CoA. Pyruvate + CoA + NAD+ <=> Acetyl-CoA + CO2 + NADH + H+ (R00209, EC 1.2.1.104). Catalysed by pyruvate dehydrogenase E1 component subunit alpha: pdhA; pyruvate dehydrogenase E1 component subunit beta: LV478_15130; dihydrolipoyl dehydrogenase: lpdA (LV478_06365), lpdA (LV478_15140); pyruvate dehydrogenase E2 component (dihydrolipoyllysine-residue acetyltransferase): LV478_09940, LV478_15135.
4) Enzyme N6-(dihydrolipoyl)lysine <=> Enzyme N6-(lipoyl)lysine. Enzyme N6-(dihydrolipoyl)lysine + NAD+ <=> Enzyme N6-(lipoyl)lysine + NADH + H+ (R07618, EC 1.8.1.4). Catalysed by dihydrolipoyl dehydrogenase: lpdA.

## Phosphate acetyltransferase-acetate kinase pathway, acetyl-CoA => acetate (module M00579, complete in this genome)
1) Acetyl-CoA <=> Acetyl phosphate. Acetyl-CoA + Orthophosphate <=> CoA + Acetyl phosphate (R00230, EC 2.3.1.8). Catalysed by phosphate acetyltransferase: LV478_08480.
2) Acetyl phosphate <=> Acetate. ATP + Acetate <=> ADP + Acetyl phosphate (R00315, EC 2.7.2.1). Catalysed by acetate kinase: LV478_05295.

## C4-dicarboxylic acid cycle, NADP - malic enzyme type (module M00172, partly present)
1) Phosphoenolpyruvate => Oxaloacetate. Orthophosphate + Oxaloacetate <=> H2O + Phosphoenolpyruvate + CO2 (R00345, EC 4.1.1.31). Catalysed by phosphoenolpyruvate carboxylase: LV478_17105.
2) Oxaloacetate <=> (S)-Malate. Reaction R00343. No gene is listed for this step.
3) (S)-Malate <=> Pyruvate + CO2. Reaction R00216. No gene is listed for this step.
4) Pyruvate <=> Phosphoenolpyruvate. ATP + Pyruvate + Orthophosphate <=> AMP + Phosphoenolpyruvate + Diphosphate (R00206, EC 2.7.9.1). Catalysed by pyruvate, orthophosphate dikinase: ppdK (LV478_18385).

## Further reactions
Phosphoenolpyruvate => Pyruvate. ATP + Pyruvate <=> ADP + Phosphoenolpyruvate (R00200, EC 2.7.1.40). Catalysed by pyruvate kinase: pyk (LV478_05345).
(S)-Malate <=> Pyruvate. (S)-Malate + NAD+ <=> Pyruvate + CO2 + NADH + H+ (R00214, EC 1.1.1.38). Catalysed by malate dehydrogenase (oxaloacetate-decarboxylating): LV478_12090.
Pyruvate => Acetate. Pyruvate + Ubiquinone + H2O <=> Acetate + Ubiquinol + CO2 (R03145, EC 1.2.5.1). Catalysed by pyruvate dehydrogenase (quinone): LV478_02640.
Acetate <=> Acetyl-CoA. Succinyl-CoA + Acetate <=> Acetyl-CoA + Succinate (R10343, EC 2.8.3.18). Catalysed by succinyl-CoA:acetate CoA-transferase: LV478_15535.
Acetyl-CoA => Malonyl-CoA. ATP + Acetyl-CoA + HCO3- <=> ADP + Orthophosphate + Malonyl-CoA (R00742, EC 6.4.1.2). Catalysed by acetyl-CoA carboxylase, biotin carboxylase subunit: accC (LV478_06070), accC (LV478_09860); acetyl-CoA carboxylase carboxyl transferase subunit alpha: LV478_08425; acetyl-CoA carboxylase carboxyl transferase subunit beta: accD (LV478_05790); acetyl-CoA carboxylase biotin carboxyl carrier protein: accB (LV478_06075), LV478_09855.
Acetyl-CoA => alpha-Isopropylmalate. alpha-Isopropylmalate + CoA <=> Acetyl-CoA + 3-Methyl-2-oxobutanoic acid + H2O (R01213, EC 2.3.3.13). Catalysed by 2-isopropylmalate synthase: LV478_07770.
Pyruvate <=> (R)-Lactate. (R)-Lactate + Quinone <=> Pyruvate + Hydroquinone (R11591, EC 1.1.5.12). Catalysed by D-lactate dehydrogenase (quinone): dld (LV478_03945).
(R)-Lactate => Pyruvate. (R)-Lactate + 2 Ferricytochrome c <=> Pyruvate + 2 Ferrocytochrome c + 2 H+ (R00197, EC 1.1.2.4). Catalysed by D-lactate dehydrogenase (cytochrome): LV478_12315.
(R)-Lactate <=> Pyruvate. (R)-Lactate + NAD+ <=> Pyruvate + NADH + H+ (R00704, EC 1.1.1.28). Catalysed by D-lactate dehydrogenase (quinone): dld.
Phosphoenolpyruvate => Pyruvate. Nucleoside triphosphate + Pyruvate <=> NDP + Phosphoenolpyruvate (R02320, EC 2.7.1.40). Catalysed by pyruvate kinase: pyk.
(S)-Malate <=> Fumarate. (S)-Malate <=> Fumarate + H2O (R01082, EC 4.2.1.2). Catalysed by fumarate hydratase, class I: LV478_06680; fumarate hydratase, class II: fumC (LV478_04990).
(S)-Malate <=> Oxaloacetate. (S)-Malate + FAD <=> Oxaloacetate + FADH2 (R01257, EC 1.1.5.4). Catalysed by malate dehydrogenase (quinone): LV478_08485.
Ethanol <=> Acetaldehyde. Ethanol + NADP+ <=> Acetaldehyde + NADPH + H+ (R00746, EC 1.1.1.2). Catalysed by alcohol dehydrogenase (NADP+): LV478_11315.
Acetaldehyde <=> Acetate. Acetaldehyde + NADP+ + H2O <=> Acetate + NADPH + H+ (R00711, EC 1.2.1.-). Catalysed by aldehyde dehydrogenase: LV478_12215.
Ethanol <=> Acetaldehyde. Ethanol + NAD+ <=> Acetaldehyde + NADH + H+ (R00754, EC 1.1.1.1). Catalysed by S-(hydroxymethyl)glutathione dehydrogenase / alcohol dehydrogenase: LV478_15595; alcohol dehydrogenase, propanol-preferring: LV478_07130, LV478_14455, adhP (LV478_15260).
(R)-S-Lactoylglutathione => (R)-Lactate. (R)-S-Lactoylglutathione + H2O <=> Glutathione + (R)-Lactate (R01736, EC 3.1.2.6). Catalysed by hydroxyacylglutathione hydrolase: LV478_07375, gloB (LV478_17475).
Methylglyoxal => Pyruvate. Methylglyoxal + NAD+ + H2O <=> Pyruvate + NADH + H+ (R00203, EC 1.2.1.22). Catalysed by lactaldehyde dehydrogenase / glycolaldehyde dehydrogenase: aldA (LV478_08010).
(S)-Lactaldehyde => (S)-Lactate. (S)-Lactaldehyde + NAD+ + H2O <=> (S)-Lactate + NADH + H+ (R01446, EC 1.2.1.22). Catalysed by lactaldehyde dehydrogenase / glycolaldehyde dehydrogenase: aldA.
Methylglyoxal => (R)-Lactate. (R)-Lactate <=> Methylglyoxal + H2O (R09796, EC 4.2.1.130). Catalysed by D-lactate dehydratase / protein deglycase: hchA (LV478_12370).
(R)-S-Lactoylglutathione <=> Methylglyoxal. (R)-S-Lactoylglutathione <=> Glutathione + Methylglyoxal (R02530, EC 4.4.1.5). Catalysed by lactoylglutathione lyase: LV478_07935, gloA (LV478_08590).
Ethanol => Acetaldehyde. Ethanol + Ubiquinone <=> Acetaldehyde + Ubiquinol (R09479, EC 1.1.5.5). Catalysed by alcohol dehydrogenase (quinone), dehydrogenase subunit: LV478_08965; alcohol dehydrogenase (quinone), cytochrome c subunit: LV478_08960, LV478_18275.

## Modules complete in this genome
Phosphate acetyltransferase-acetate kinase pathway, acetyl-CoA => acetate (M00579)
Pyruvate oxidation, pyruvate => acetyl-CoA (M00307)
